One subsystem of 2153354.10 (emmamglass/ProbioticsAndWomensHealth), a genome-scale metabolic model of Klebsiella huaxiensis: 17 reactions and 26 genes.
The model file names no subsystems; reactions are grouped by the subsystem or pathway that their identifiers have in BiGG, VMH, KEGG or MetaCyc, so a group may be only a fragment of its pathway.
The model names genes by KEGG entries, such as klw:DA718_22090. These are probably homologs, not this organism's own genes.

1. 7-carboxy-7-carbaguanine:ammonia ligase (ADP-forming), EC 6.3.4.20
   2-amino-4-oxo-4,7-dihydro-3H-pyrrolo[2,3-d]pyrimidine-5-carboxylate + ATP + NH3 => 7-Cyano-7-deazaguanine + H2O + ADP + Phosphate + H+  (cytosol)
   Genes: klw:DA718_22090 or klw:DA718_10225

2. Aminodeoxychorismate Synthase, EC 2.6.1.85
   L-Glutamine + Chorismate <=> ADC + L-Glutamate  (cytosol)
   Genes: klw:DA718_11250 or klw:DA718_02365 or hco:LOKO_02855 or roa:Pd630_LPD03332

3. 7,8-dihydrofolate synthetase, EC 6.3.2.12, 6.3.2.17
   ATP + L-Glutamate + Dihydropteroate => ADP + Phosphate + H+ + Dihydrofolate  (cytosol)
   Genes: klw:DA718_08250

4. Aminodeoxychorismate Lyase, EC 4.1.3.38
   ADC => Pyruvate + H+ + ABEE  (cytosol)
   Genes: klw:DA718_17205

5. (2-amino-4-hydroxy-7,8-dihydropteridin-6-yl)methyl-diphosphate:4-aminobenzoate 2-amino-4-hydroxydihydropteridine-6-methenyltransferase, EC 2.5.1.15
   ABEE + 2-Amino-4-hydroxy-6-hydroxymethyl-7-8-dihydropteridinediphosphate => Dihydropteroate + PPi  (cytosol)
   Genes: klw:DA718_03210 or eoi:ECO111_p1-124 or eun:pUMNK88_135

6. 2-Amino-4-hydroxy-6-hydroxymethyl-7,8-dihydropteridine:4-, EC 2.5.1.15
   6-hydroxymethyl dihydropterin + ABEE <=> H2O + Dihydropteroate  (cytosol)
   Genes: klw:DA718_03210 or eoi:ECO111_p1-124 or eun:pUMNK88_135

7. Molybdenum Cofactor Biosynthesis Protein 1, EC 4.1.99.18
   H2O + GTP => 8-amino-2,12,12-trihydroxy-4,4a,5a,6,9,10,11,11a,12,12a-decahydro-[1,3,2]dioxaphosphinino[4',5':5,6]pyrano[3,2-g]pteridine 2-oxide + PPi + H+  (cytosol)
   Genes: mtuh:I917_06110 or bdh:GV66_08065 or klw:DA718_19270

8. Gtp 8,9-Hydrolase, EC 3.5.4.16
   H2O + GTP => Formamidopyrimidine nucleoside triphosphate + H+  (cytosol)
   Genes: klw:DA718_09070 or euu:ADJ67_04210

9. Formamidopyrimidine Nucleoside Triphosphate Amidohydrolase, EC 3.5.4.16
   H2O + Formamidopyrimidine nucleoside triphosphate <=> 2,5-Diaminopyrimidine nucleoside triphosphate + Formate + H+  (cytosol)
   Genes: klw:DA718_09070 or euu:ADJ67_04210

10. 2,5-Diaminopyrimidine Nucleoside Triphosphate Mutase, EC 3.5.4.16
   2,5-Diaminopyrimidine nucleoside triphosphate <=> 2,5-Diamino-6-(5'-triphosphoryl-3',4'-trihydroxy-2'-oxopentyl)- amino-4-oxopyrimidine  (cytosol)
   Genes: klw:DA718_09070 or euu:ADJ67_04210

11. 2-Amino-4-Hydroxy-6-(Erythro-1,2,3-Trihydroxypropyl) Dihydropteridine Triphosphate Hydrolase, EC 3.5.4.16
   2,5-Diamino-6-(5'-triphosphoryl-3',4'-trihydroxy-2'-oxopentyl)- amino-4-oxopyrimidine => H2O + 7,8-Dihydroneopterin 3'-triphosphate  (cytosol)
   Genes: klw:DA718_09070 or euu:ADJ67_04210

12. Dihydroneopterin triphosphate pyrophosphatase, EC 3.6.1.-, 3.6.1.67
   7,8-Dihydroneopterin 3'-triphosphate + H2O => Dihydroneopterin phosphate + PPi + H+  (cytosol)
   Genes: klw:DA718_10945 or azd:CDA09_17720 or ebi:EbC_25120

13. 2-Amino-4-Hydroxy-6-(Erythro-1,2,3-Trihydroxypropyl) Dihydropteridine Triphosphate Phosphohydrolase (Alkaline Optimum), EC 3.1.3.1
   3 H2O + 7,8-Dihydroneopterin 3'-triphosphate => Dihydroneopterin + 3 Phosphate + 2 H+  (cytosol)
   Genes: bba:Bd3653 or klw:DA718_22490 or llm:llmg_1854

14. Dihydroneopterin Aldolase, EC 4.1.2.25
   Dihydroneopterin <=> Glycolaldehyde + 6-hydroxymethyl dihydropterin  (cytosol)
   Genes: klw:DA718_03980 or pbf:CFX0092_A3388

15. 2-amino-4-hydroxy-6-hydroxymethyldihydropteridine diphosphokinase, EC 2.7.6.3
   ATP + 6-hydroxymethyl dihydropterin <=> AMP + 2 H+ + 2-Amino-4-hydroxy-6-hydroxymethyl-7-8-dihydropteridinediphosphate  (cytosol)
   Genes: klw:DA718_23500

16. 2-Amino-4-Hydroxy-6-(Erythro-1,2,3-Trihydroxypropyl) Dihydropteridine Triphosphate Lyase, EC 4.2.3.12
   7,8-Dihydroneopterin 3'-triphosphate <=> 6-Pyruvoyltetrahydropterin + Triphosphate  (cytosol)
   Genes: klw:DA718_05860

17. 7,8-Dihydroneopterin 3'-Triphosphate Acetaldehyde-Lyase (6-Carboxy-5,6,7,8-Tetrahydropterin And Triphosphate-Forming), EC 4.1.2.50
   H2O + 7,8-Dihydroneopterin 3'-triphosphate <=> 2-amino-4-oxo-3,4,5,6,7,8-hexahydropteridine-6-carboxylate + H+ + Acetaldehyde + Triphosphate  (cytosol)
   Genes: klw:DA718_05860

Subsystem: Folate biosynthesis